One subsystem of EMBL GEMs Sphingorhabdus marina DSM 22363, a genome-scale metabolic model of Sphingorhabdus marina DSM 22363: 4 reactions and 5 genes.
The model file names no subsystems; reactions are grouped by the subsystem or pathway that their identifiers have in BiGG, VMH, KEGG or MetaCyc, so a group may be only a fragment of its pathway.

1. L-alanine dehydrogenase, EC 1.4.1.1
   L-Alanine + H2O + NAD+ => H+ + NADH + Ammonium + Pyruvate  (cytosol)
   Genes: WP_074203610.1

2. Carboxyspermidine dehydrogenase, EC 1.5.1.43
   L-Aspartate 4-semialdehyde + H+ + NADPH + Putrescine => H2O + NADP+ + Carboxyspermidine  (cytosol)
   Genes: WP_074205480.1

3. Carboxynorspermidine decarboxylase, EC 4.1.1.96
   H+ + Carboxyspermidine => CO2 + Spermidine  (cytosol)
   Genes: WP_074205479.1

4. Ornithine transacetylase, EC 2.3.1.35
   N2-Acetyl-L-ornithine + L-Glutamate <=> N-Acetyl-L-glutamate + Ornithine  (cytosol)
   Genes: WP_074205198.1 or WP_074205587.1

Subsystem: Amino Acid Metabolism